A KEGG organism pathway
Organism: Syntrophus aciditrophicus (Prokaryotes > Bacteria > Thermodesulfobacteriota > Syntrophus)
Genes are placed on KEGG's reference pathway by orthology. The organism may not use every step.

Reaction sequence 1
(1) L-Glutamine => Carbamoyl phosphate. 2 ATP + L-Glutamine + HCO3- + H2O <=> 2 ADP + Orthophosphate + L-Glutamate + Carbamoyl phosphate (R00575, EC 6.3.5.5). Catalysed by carbamoyl-phosphate synthase large subunit: SYN_01625, SYN_02589; carbamoyl-phosphate synthase small subunit: SYN_01627.
(2) Carbamoyl phosphate => N-Carbamoyl-L-aspartate. Carbamoyl phosphate + L-Aspartate <=> Orthophosphate + N-Carbamoyl-L-aspartate (R01397, EC 2.1.3.2). Catalysed by aspartate carbamoyltransferase catalytic subunit: SYN_01532.
(3) N-Carbamoyl-L-aspartate <=> (S)-Dihydroorotate. (S)-Dihydroorotate + H2O <=> N-Carbamoyl-L-aspartate (R01993, EC 3.5.2.3). Catalysed by dihydroorotase: SYN_01533.
(4) (S)-Dihydroorotate <=> Orotate. (S)-Dihydroorotate + NAD+ <=> Orotate + H+ + NADH (R01869, EC 1.3.1.14). Catalysed by dihydroorotate dehydrogenase electron transfer subunit: SYN_02848; dihydroorotate dehydrogenase (NAD+) catalytic subunit: SYN_02850.
(5) Orotate + 5-Phospho-alpha-D-ribose 1-diphosphate <=> Orotidine 5'-phosphate. Orotidine 5'-phosphate + Diphosphate <=> Orotate + 5-Phospho-alpha-D-ribose 1-diphosphate (R01870, EC 2.4.2.10). Catalysed by orotate phosphoribosyltransferase: SYN_02702.
(6) Orotidine 5'-phosphate => UMP. Orotidine 5'-phosphate <=> UMP + CO2 (R00965, EC 4.1.1.23). Catalysed by orotidine-5'-phosphate decarboxylase: SYN_01281.

Reaction sequence 2 (genes listed for only part of it)
(1) UMP <=> UDP. ATP + UMP <=> ADP + UDP (R00158, EC 2.7.4.22). Catalysed by uridylate kinase: SYN_00920.
(2) UDP <=> UTP. Reaction R00156. No gene is listed for this step.
(3) UTP => CTP. ATP + UTP + Ammonia <=> ADP + Orthophosphate + CTP (R00571, EC 6.3.4.2). Catalysed by CTP synthase: SYN_02922. Alternatively: ATP + UTP + L-Glutamine + H2O <=> ADP + Orthophosphate + CTP + L-Glutamate (R00573, EC 6.3.4.2). Catalysed by CTP synthase: SYN_02922.
(4) CTP <=> CDP. Reaction R00570. No gene is listed for this step.

Further reactions
UDP => dUDP. dUDP + Thioredoxin disulfide + H2O <=> Thioredoxin + UDP (R02018, EC 1.17.4.1). Catalysed by ribonucleoside-diphosphate reductase alpha chain: SYN_01209, SYN_01226.
dUTP => dUMP. dUTP + H2O <=> dUMP + Diphosphate (R02100, EC 3.6.1.23). Catalysed by dUTP diphosphatase: SYN_01779.
dTMP => dTDP. ATP + dTMP <=> ADP + dTDP (R02094, EC 2.7.4.9). Catalysed by dTMP kinase: SYN_03606.
Uracil => UMP. UMP + Diphosphate <=> Uracil + 5-Phospho-alpha-D-ribose 1-diphosphate (R00966, EC 2.4.2.9). Catalysed by pyrimidine operon attenuation protein / uracil phosphoribosyltransferase: SYN_03702.
UMP => Uridine. UMP + H2O <=> Uridine + Orthophosphate (R00963, EC 3.1.3.5). Catalysed by 5'/3'-nucleotidase: SYN_01984.
dUMP => dUDP. ATP + dUMP <=> ADP + dUDP (R02098, EC 2.7.4.9). Catalysed by dTMP kinase: SYN_03606.
dUMP => Deoxyuridine. dUMP + H2O <=> Deoxyuridine + Orthophosphate (R02102, EC 3.1.3.5). Catalysed by 5'/3'-nucleotidase: SYN_01984.
dTMP => Thymidine. dTMP + H2O <=> Thymidine + Orthophosphate (R01569, EC 3.1.3.5). Catalysed by 5'/3'-nucleotidase: SYN_01984.
dTTP => dTMP. dTTP + H2O <=> dTMP + Diphosphate (R11323, EC 3.6.1.-). Catalysed by nucleoside triphosphate pyrophosphatase: SYN_00572.
UTP => UMP. UTP + H2O <=> UMP + Diphosphate (R00662, EC 3.6.1.-). Catalysed by nucleoside triphosphate pyrophosphatase: SYN_00572.
UTP => dUTP. UTP + Formate <=> dUTP + CO2 + H2O (R11635, EC 1.1.98.6). Catalysed by ribonucleoside-triphosphate reductase (formate): SYN_01979, SYN_03522.
CTP => CMP. CTP + H2O <=> CMP + Diphosphate (R00515, EC 3.6.1.-). Catalysed by nucleoside triphosphate pyrophosphatase: SYN_00572.
CMP => Cytidine. CMP + H2O <=> Cytidine + Orthophosphate (R00511, EC 3.1.3.5). Catalysed by 5'/3'-nucleotidase: SYN_01984.
CMP <=> CDP. ATP + CMP <=> ADP + CDP (R00512, EC 2.7.4.25). Catalysed by CMP/dCMP kinase: SYN_03196.
CDP => dCDP. dCDP + Thioredoxin disulfide + H2O <=> Thioredoxin + CDP (R02024, EC 1.17.4.1). Catalysed by ribonucleoside-diphosphate reductase alpha chain: SYN_01209, SYN_01226.
dCMP => dUMP. dCMP + H2O <=> dUMP + Ammonia (R01663, EC 3.5.4.12). Catalysed by dCMP deaminase: SYN_02368.
dCMP => Deoxycytidine. dCMP + H2O <=> Deoxycytidine + Orthophosphate (R01664, EC 3.1.3.5). Catalysed by 5'/3'-nucleotidase: SYN_01984.
dCMP <=> dCDP. ATP + dCMP <=> ADP + dCDP (R01665, EC 2.7.4.25). Catalysed by CMP/dCMP kinase: SYN_03196.
Deoxycytidine => Deoxyuridine. Deoxycytidine + H2O <=> Deoxyuridine + Ammonia (R02485, EC 3.5.4.5). Catalysed by cytidine deaminase: SYN_03352.
Cytidine => Uridine. Cytidine + H2O <=> Uridine + Ammonia (R01878, EC 3.5.4.5). Catalysed by cytidine deaminase: SYN_03352.
CTP => dCTP. CTP + Formate <=> dCTP + CO2 + H2O (R11636, EC 1.1.98.6). Catalysed by ribonucleoside-triphosphate reductase (formate): SYN_01979, SYN_03522.
P1,P4-Bis(5'-uridyl) tetraphosphate => UTP. P1,P4-Bis(5'-uridyl) tetraphosphate + H2O <=> UTP + UMP (R00969, EC 3.6.1.17). Catalysed by bis(5'-nucleosidyl)-tetraphosphatase: SYN_03150.
2',3'-Cyclic UMP => 3'-UMP. 2',3'-Cyclic UMP + H2O <=> 3'-UMP (R03538, EC 3.1.4.16). Catalysed by 2',3'-cyclic-nucleotide 2'-phosphodiesterase: SYN_02978.
3'-UMP => Uridine. 3'-UMP + H2O <=> Uridine + Orthophosphate (R01877, EC 3.1.3.6). Catalysed by 5'/3'-nucleotidase: SYN_01984.
2',3'-Cyclic CMP => 3'-CMP. 2',3'-Cyclic CMP + H2O <=> 3'-CMP (R03929, EC 3.1.4.16). Catalysed by 2',3'-cyclic-nucleotide 2'-phosphodiesterase: SYN_02978.
3'-CMP => Cytidine. 3'-CMP + H2O <=> Cytidine + Orthophosphate (R02370, EC 3.1.3.6). Catalysed by 5'/3'-nucleotidase: SYN_01984.

This pathway is Pyrimidine metabolism - Syntrophus aciditrophicus.
KEGG pathway sat00240
Class: Metabolism > Nucleotide metabolism
